A KEGG organism pathway
Organism: Pseudorhizobium banfieldiae (Prokaryotes > Bacteria > Alphaproteobacteria > Pseudorhizobium)
Derived from the reference map by orthology, which does not show that the pathway is active here.

Reactions
- L-Tyrosine <=> 3-(4-Hydroxyphenyl)pyruvate. L-Tyrosine + 2-Oxoglutarate <=> 3-(4-Hydroxyphenyl)pyruvate + L-Glutamate (R00734, EC 2.6.1.1, 2.6.1.9). Catalysed by aspartate aminotransferase: aatA (NT26_2306); histidinol-phosphate aminotransferase: hisCch (NT26_0967), hisC (NT26_3432).
- 3-Fumarylpyruvate => Pyruvate + Fumarate. 3-Fumarylpyruvate + H2O <=> Fumarate + Pyruvate (R01085, EC 3.7.1.20). Catalysed by fumarylpyruvate hydrolase: NT26_0697.
- 2,4-Dihydroxyhept-2-enedioate => Succinate semialdehyde. Succinate semialdehyde + Pyruvate <=> 2,4-Dihydroxyhept-2-enedioate (R01647, EC 4.1.2.52). Catalysed by 4-hydroxy-2-oxoheptanedioate aldolase: hpcH (NT26_0972).
- Succinate semialdehyde => Succinate. Succinate semialdehyde + NAD+ + H2O <=> Succinate + NADH + H+ (R00713, EC 1.2.1.16). Catalysed by succinate-semialdehyde dehydrogenase / glutarate-semialdehyde dehydrogenase: gabD (NT26_0342), gabD (NT26_2237), gabD (NT26_2879), araE (NT26_p10258), gabD (NT26_p10280).
- Succinate semialdehyde => Succinate. Succinate semialdehyde + NADP+ + H2O <=> Succinate + NADPH + H+ (R00714, EC 1.2.1.16, 1.2.1.79). Catalysed by succinate-semialdehyde dehydrogenase / glutarate-semialdehyde dehydrogenase: gabD, araE.
- 3,4-Dihydroxyphenylethyleneglycol <=> 3,4-Dihydroxymandelaldehyde. 3,4-Dihydroxyphenylethyleneglycol + NAD+ <=> 3,4-Dihydroxymandelaldehyde + NADH + H+ (R04880, EC 1.1.1.1). Catalysed by alcohol dehydrogenase: NT26_2275; S-(hydroxymethyl)glutathione dehydrogenase / alcohol dehydrogenase: adhC (NT26_1727), adhC (NT26_3259); alcohol dehydrogenase, propanol-preferring: adhA (NT26_0385), NT26_2275, adhA (NT26_3016).

This pathway is Tyrosine metabolism - Pseudorhizobium banfieldiae.
KEGG pathway rht00350
Class: Metabolism > Amino acid metabolism
